RNA processing > pre-mRNA splicing > U6-associated LSm accessory ribonucleoprotein complex > component LSm3
Carica papaya, MapMan bin assignment (PLAZA 5.0)

Identifier: 16.2.3.3
Parent bin: RNA processing > pre-mRNA splicing > U6-associated LSm accessory ribonucleoprotein complex

Genes assigned to this bin (1):
- Cpa.g.sc2145.2
